# Polyamine metabolism > spermidine biosynthesis > S-adenosyl methionine decarboxylase

Organism: Marchantia polymorpha
Source: MapMan bin assignment (PLAZA 5.0)

Genes assigned to this bin (2):
- Mapoly0102s0030
- Mapoly0001s0543

Identifier: 8.2.1
Parent bin: Polyamine metabolism > spermidine biosynthesis
